Glutamine biosynthesis in Candidatus Amoebophilus asiaticus 5a2

Genome GCF_000020565.1 (Bacteroidota); 1 of 6 orthologous groups present.

- GdhA, Glutamate dehydrogenase (COG0334; EC 1.4.1.2;EC 1.4.1.4): AASI_RS00560 (WP_012472331.1, 415 aa), AASI_RS02150 (WP_012472602.1, 368 aa), AASI_RS09080 (WP_044283008.1, 422 aa)
  L-glutamate + NAD(+) + H2O = 2-oxoglutarate + NH4(+) + NADH + H(+); L-glutamate + NADP(+) + H2O = 2-oxoglutarate + NH4(+) + NADPH + H(+)
Not found in this genome: GlnA (COG0174), GltB1 (COG0067), GltB2 (COG0069), GltB3 (COG0070), GltD (COG0493)
